A KEGG organism pathway
Organism: Halarcobacter ebronensis (Prokaryotes > Bacteria > Campylobacterota > Halarcobacter)
Genes are placed on KEGG's reference pathway by orthology. The organism may not use every step.

Reactions:
Malonyl-CoA + Acyl-carrier protein => Malonyl-[acyl-carrier protein]. Malonyl-CoA + Acyl-carrier protein <=> CoA + Malonyl-[acyl-carrier protein] (R01626, EC 2.3.1.39). Catalysed by [acyl-carrier-protein] S-malonyltransferase: fabD (AEBR_2220).
Apo-[acyl-carrier protein] => Acyl-carrier protein. CoA + Apo-[acyl-carrier protein] <=> Adenosine 3',5'-bisphosphate + Acyl-carrier protein (R01625, EC 2.7.8.7). Catalysed by holo-[acyl-carrier protein] synthase: acpS (AEBR_2724).

Other genes on the map:
acpP1 (AEBR_0444): acyl carrier protein [K02078]
acpP2 (AEBR_3056): acyl carrier protein [K02078]

The pathway described above: Mycolic acid biosynthesis - Halarcobacter ebronensis
KEGG pathway hebr00074
Class: Metabolism > Lipid metabolism
